One subsystem of Paraburkholderia_fungorum_MAG_07_testmultiplegenomes (TheMEMOLab/SalmonMicrobialGenomeAtlas_SMGA), a genome-scale metabolic model of Paraburkholderia fungorum: 14 reactions and 10 genes.

reaction | equation | compartment | EC | gene rule | PMID
1,4-beta-D-Glucan glucohydrolase | cellobiose + H2O → 2 D-glucose | cytosol | 3.2.1.21, 3.2.1.74 | Paraburkholderia_fungorum_MAG_07__testmultiplegenomes.RAST.CDS.3541 | -
Maltose phosphorylase | Maltose + phosphate ⇌ beta D-Glucose 1-phosphate + D-glucose | cytosol | - | Paraburkholderia_fungorum_MAG_07__testmultiplegenomes.RAST.CDS.1080 | -
alpha,alpha-trehalose-phosphate synthase (UDP-forming) | D-Glucose 6-phosphate + UDPglucose → H+ + alpha,alpha-Trehalose 6-phosphate + UDP | cytosol | 2.4.1.15 | Paraburkholderia_fungorum_MAG_07__testmultiplegenomes.RAST.CDS.8315 or Paraburkholderia_fungorum_MAG_07__testmultiplegenomes.RAST.CDS.6673 or Paraburkholderia_fungorum_MAG_07__testmultiplegenomes.RAST.CDS.351 | -
trehalose-phosphatase | H2O + alpha,alpha-Trehalose 6-phosphate → phosphate + Trehalose | cytosol | 3.1.3.12 | Paraburkholderia_fungorum_MAG_07__testmultiplegenomes.RAST.CDS.6674 | -
maltose trehalose isomerase | Trehalose ⇌ Maltose | cytosol | 5.4.99.16 | Paraburkholderia_fungorum_MAG_07__testmultiplegenomes.RAST.CDS.2332 | -
Amylomaltase (maltotriose) | Maltose + maltotriose → D-glucose + Maltotetraose | cytosol | 2.4.1.25 | Paraburkholderia_fungorum_MAG_07__testmultiplegenomes.RAST.CDS.2328 | -
Amylomaltase (maltotetraose) | Maltose + Maltotetraose → D-glucose + maltopentaose | cytosol | 2.4.1.25 | Paraburkholderia_fungorum_MAG_07__testmultiplegenomes.RAST.CDS.2328 | -
Amylomaltase (maltopentaose) | Maltose + maltopentaose → D-glucose + Maltohexaose | cytosol | 2.4.1.25 | Paraburkholderia_fungorum_MAG_07__testmultiplegenomes.RAST.CDS.2328 | -
Amylomaltase (maltohexaose) | Maltose + Maltohexaose → D-glucose + maltoheptaose | cytosol | 2.4.1.25 | Paraburkholderia_fungorum_MAG_07__testmultiplegenomes.RAST.CDS.2328 | -
Maltodextrin phosphorylase (maltohexaose) | Maltohexaose + phosphate ⇌ D-Glucose 1-phosphate + maltopentaose | cytosol | 2.4.1.1 | Paraburkholderia_fungorum_MAG_07__testmultiplegenomes.RAST.CDS.1080 | -
Maltodextrin phosphorylase (maltopentaose) | maltopentaose + phosphate ⇌ D-Glucose 1-phosphate + Maltotetraose | cytosol | 2.4.1.1 | Paraburkholderia_fungorum_MAG_07__testmultiplegenomes.RAST.CDS.1080 | -
maltodextrin phosphorylase | Maltotetraose + phosphate → D-Glucose 1-phosphate + maltotriose | cytosol | - | Paraburkholderia_fungorum_MAG_07__testmultiplegenomes.RAST.CDS.1080 | -
Alpha-Glucosidase | H2O + Maltose → 2 D-glucose | cytosol | 3.2.1.20 | Paraburkholderia_fungorum_MAG_07__testmultiplegenomes.RAST.CDS.2225 | -
maltose O-acetyltransferase | Acetyl-CoA + Maltose ⇌ Acetyl-maltose + CoA | cytosol | 2.3.1.79 | Paraburkholderia_fungorum_MAG_07__testmultiplegenomes.RAST.CDS.7365 | -

Subsystem: Starch and sucrose metabolism